One subsystem of AGORA2 Bacteroides faecis ERR1204043, a genome-scale metabolic model of Bacteroides faecis ERR1204043, version 2.01: 11 reactions and 10 genes.

reaction | equation | compartment | EC | gene rule | PMID
3-deoxy-D-arabino-heptulosonate 7-phosphate synthetase | D-Erythrose 4-phosphate + H2O + Phosphoenolpyruvate -> 2-Dehydro-3-deoxy-D-arabino-heptonate 7-phosphate + phosphate | cytosol | 4.1.2.15 | ERR1204043.contigs.RAST.CDS.4871 and unknown genes | -
3-dehydroquinate synthase | 2-Dehydro-3-deoxy-D-arabino-heptonate 7-phosphate -> 3-Dehydroquinate + phosphate | cytosol | 4.2.3.4 | ERR1204043.contigs.RAST.CDS.4915 | -
3-dehydroquinate dehydratase, irreversible | 3-Dehydroquinate -> 3-Dehydroshikimate + H2O | cytosol | 4.2.1.10 | ERR1204043.contigs.RAST.CDS.645 | -
shikimate dehydrogenase | 3-Dehydroshikimate + H+ + NADPH <-> NADP+ + Shikimate | cytosol | 1.1.1.25 | ERR1204043.contigs.RAST.CDS.3025 | -
shikimate kinase | ATP + Shikimate -> ADP + H+ + Shikimate 5-phosphate | cytosol | 2.7.1.71 | ERR1204043.contigs.RAST.CDS.1792 | -
3-phosphoshikimate 1-carboxyvinyltransferase | Phosphoenolpyruvate + Shikimate 5-phosphate <-> 5-O-(1-Carboxyvinyl)-3-phosphoshikimate + phosphate | cytosol | 2.5.1.19 | ERR1204043.contigs.RAST.CDS.1528 | -
chorismate synthase | 5-O-(1-Carboxyvinyl)-3-phosphoshikimate -> chorismate + phosphate | cytosol | 4.2.3.5 | ERR1204043.contigs.RAST.CDS.4280 | -
chorismate mutase | chorismate -> Prephenate | cytosol | 5.4.99.5 | - | -
L-arogenate:2-oxoglutarate aminotransferase | L-Arogenate + Oxaloacetate <-> L-aspartate + Prephenate | cytosol | 2.6.1.57 | ERR1204043.contigs.RAST.CDS.4872 | -
prephenate dehydratase | H+ + Prephenate -> CO2 + H2O + keto-phenylpyruvate | cytosol | 4.2.1.51 | ERR1204043.contigs.RAST.CDS.4873 | -
Phenylalanine Transaminase | 2-Oxoglutarate + L-phenylalanine <-> L-glutamate + keto-phenylpyruvate | cytosol | 2.6.1.1, 2.6.1.42, 2.6.1.5, 2.6.1.57, 2.6.1.58, 2.6.1.9 | ERR1204043.contigs.RAST.CDS.4872 or (unknown gene and ERR1204043.contigs.RAST.CDS.4063) | -

Subsystem: Phenylalanine metabolism